Riboflavin biosynthesis in Thermobifida cellulosilytica TB100

Class: Cofactor biosynthesis. Proteins placed by automatic annotation (unreviewed entries).

Sub-pathway: 2-hydroxy-3-oxobutyl phosphate from D-ribulose 5-phosphate
Step 1 of 1: 3,4-dihydroxy-2-butanone-4-phosphate synthase (EC 4.1.99.12); GTP cyclohydrolase II (EC 3.5.4.25). Genes: AC529_10775 (A0A147KHG0)
  D-ribulose 5-phosphate = (2S)-2-hydroxy-3-oxobutyl phosphate + formate + H(+) [RHEA:18457]
  GTP + 4 H2O = 2,5-diamino-6-hydroxy-4-(5-phosphoribosylamino)-pyrimidine + formate + 2 phosphate + 3 H(+) [RHEA:23704]

Sub-pathway: riboflavin from 2-hydroxy-3-oxobutyl phosphate and 5-amino-6-(D-ribitylamino)uracil
Step 1 of 2: 6,7-dimethyl-8-ribityllumazine synthase (EC 2.5.1.78). Genes: ribH (AC529_19130, A0A147KCX2)
  (2S)-2-hydroxy-3-oxobutyl phosphate + 5-amino-6-(D-ribitylamino)uracil = 6,7-dimethyl-8-(1-D-ribityl)lumazine + phosphate + 2 H2O + H(+) [RHEA:26152]
